Aminoacyl-tRNA synthetases in Aurantimonas HBX-1

Genome GCF_021391535.1 (Alphaproteobacteria); 22 of 26 orthologous groups present.

- AlaS, Alanyl-tRNA synthetase (COG0013; EC 6.1.1.7): LXB15_RS07760 (WP_233952179.1, 890 aa)
  tRNA(Ala) + L-alanine + ATP = L-alanyl-tRNA(Ala) + AMP + diphosphate
- ArgS, Arginyl-tRNA synthetase (COG0018; EC 6.1.1.19): LXB15_RS08105 (WP_233952298.1, 581 aa)
  tRNA(Arg) + L-arginine + ATP = L-arginyl-tRNA(Arg) + AMP + diphosphate
- AspS, Aspartyl-tRNA synthetase (COG0173; EC 6.1.1.12): LXB15_RS10760 (WP_233948460.1, 596 aa)
  tRNA(Asp) + L-aspartate + ATP = L-aspartyl-tRNA(Asp) + AMP + diphosphate
- CysS, Cysteinyl-tRNA synthetase (COG0215; EC 6.1.1.16): LXB15_RS12330 (WP_233948736.1, 505 aa)
  tRNA(Cys) + L-cysteine + ATP = L-cysteinyl-tRNA(Cys) + AMP + diphosphate
- GatA, Asp-tRNAAsn/Glu-tRNAGln amidotransferase A subunit or related amidase (COG0154; EC 6.3.5.7): LXB15_RS05165 (WP_233951400.1, 421 aa), LXB15_RS07305 (WP_233952041.1, 439 aa), LXB15_RS08485 (WP_233952416.1, 493 aa), LXB15_RS11920 (WP_233953145.1, 462 aa), LXB15_RS14120 (WP_233949054.1, 445 aa)
  L-glutamyl-tRNA(Gln) + L-glutamine + ATP + H2O = L-glutaminyl-tRNA(Gln) + L-glutamate + ADP + phosphate + H(+)
- GatB, Asp-tRNAAsn/Glu-tRNAGln amidotransferase B subunit (COG0064): LXB15_RS08505 (WP_233952421.1, 499 aa)
- GatC, Asp-tRNAAsn/Glu-tRNAGln amidotransferase C subunit (COG0721): LXB15_RS08475 (WP_233952412.1, 95 aa)
- GlyS, Glycyl-tRNA synthetase beta subunit (COG0751; EC 6.1.1.14): LXB15_RS15885 (WP_233949363.1, 779 aa)
  tRNA(Gly) + glycine + ATP = glycyl-tRNA(Gly) + AMP + diphosphate
- GlyQ, Glycyl-tRNA synthetase alpha subunit (COG0752; EC 6.1.1.14): LXB15_RS15905 (WP_233949367.1, 316 aa)
  tRNA(Gly) + glycine + ATP = glycyl-tRNA(Gly) + AMP + diphosphate
- HisS, Histidyl-tRNA synthetase (COG0124; EC 6.1.1.21): LXB15_RS16400 (WP_233949460.1, 535 aa)
  tRNA(His) + L-histidine + ATP = L-histidyl-tRNA(His) + AMP + diphosphate + H(+)
- IleS, Isoleucyl-tRNA synthetase (COG0060; EC 6.1.1.5): LXB15_RS16325 (WP_233949446.1, 1020 aa)
  tRNA(Ile) + L-isoleucine + ATP = L-isoleucyl-tRNA(Ile) + AMP + diphosphate
- LeuS, Leucyl-tRNA synthetase (COG0495; EC 6.1.1.4): LXB15_RS19505 (WP_233950016.1, 869 aa)
  tRNA(Leu) + L-leucine + ATP = L-leucyl-tRNA(Leu) + AMP + diphosphate
- LysS, Lysyl-tRNA synthetase (class I) (COG1384; EC 6.1.1.6): LXB15_RS03375 (WP_233950872.1, 552 aa)
  tRNA(Lys) + L-lysine + ATP = L-lysyl-tRNA(Lys) + AMP + diphosphate
- MetG, Methionyl-tRNA synthetase (COG0143; EC 6.1.1.10): LXB15_RS08680 (WP_233952495.1, 515 aa)
  tRNA(Met) + L-methionine + ATP = L-methionyl-tRNA(Met) + AMP + diphosphate
- PheS, Phenylalanyl-tRNA synthetase alpha subunit (COG0016; EC 6.1.1.20): LXB15_RS17895 (WP_233949730.1, 361 aa)
  tRNA(Phe) + L-phenylalanine + ATP = L-phenylalanyl-tRNA(Phe) + AMP + diphosphate + H(+)
- PheT, Phenylalanyl-tRNA synthetase beta subunit (COG0072; EC 6.1.1.20): LXB15_RS17885 (WP_233949728.1, 804 aa)
  tRNA(Phe) + L-phenylalanine + ATP = L-phenylalanyl-tRNA(Phe) + AMP + diphosphate + H(+)
- ProS, Prolyl-tRNA synthetase (COG0442; EC 6.1.1.15): LXB15_RS08350 (WP_233952364.1, 440 aa)
  tRNA(Pro) + L-proline + ATP = L-prolyl-tRNA(Pro) + AMP + diphosphate
- SerS, Seryl-tRNA synthetase (COG0172; EC 6.1.1.11): LXB15_RS08140 (WP_233952308.1, 427 aa)
  (1) tRNA(Ser) + L-serine + ATP = L-seryl-tRNA(Ser) + AMP + diphosphate + H(+). (2) tRNA(Sec) + L-serine + ATP = L-seryl-tRNA(Sec) + AMP + diphosphate + H(+)
- TrpS, Tryptophanyl-tRNA synthetase (COG0180; EC 6.1.1.2): LXB15_RS15555 (WP_233949306.1, 340 aa), LXB15_RS18410 (WP_233949818.1, 355 aa)
  tRNA(Trp) + L-tryptophan + ATP = L-tryptophyl-tRNA(Trp) + AMP + diphosphate + H(+)
- TyrS, Tyrosyl-tRNA synthetase (COG0162; EC 6.1.1.1): LXB15_RS08600 (WP_233952444.1, 417 aa)
  tRNA(Tyr) + L-tyrosine + ATP = L-tyrosyl-tRNA(Tyr) + AMP + diphosphate + H(+)
- ThrS, Threonyl-tRNA synthetase (COG0441; EC 6.1.1.3): LXB15_RS09680 (WP_233952833.1, 658 aa)
  tRNA(Thr) + L-threonine + ATP = L-threonyl-tRNA(Thr) + AMP + diphosphate + H(+)
- ValS, Valyl-tRNA synthetase (COG0525; EC 6.1.1.9): LXB15_RS08070 (WP_233952287.1, 946 aa)
  tRNA(Val) + L-valine + ATP = L-valyl-tRNA(Val) + AMP + diphosphate
Not found in this genome: AsnS (COG0017), GRS1 (COG0423), LysU (COG1190), SepRS (COG2024)
